MapMan bin: Cytoskeleton organisation > microfilament network > actin polymerisation > SCAR/WAVE ARP2/3-activating complex > component SCAR
Species: Lotus japonicus
Database: MapMan bin assignment (MapMan store resource 543)
Identifier: 20.2.2.2.4
Parent bin: Cytoskeleton organisation > microfilament network > actin polymerisation > SCAR/WAVE ARP2/3-activating complex

Genes assigned to this bin (3):
- lotjagi1g1v0449800
- lotjagi3g1v0202300
- lotjagi4g1v0377900
